# Monobactam biosynthesis - Atlantibacter hermannii
KEGG pathway ahn00261
Organism: Atlantibacter hermannii (Prokaryotes > Bacteria > Enterobacteria > Atlantibacter)
Genes are placed on KEGG's reference pathway by orthology. The organism may not use every step.
Class: Metabolism > Biosynthesis of other secondary metabolites

Monobactams are beta-lactam antibiotics containing a monocyclic beta-lactam nucleus, which is structurally different from penicillin and cephalosporin core structures with another fused ring. This diagram shows biosynthesis of nocardicin A, a naturally occurring monobactam, via the pentapeptide formed by condensation of L-4-hydroxyphenylglycine (L-pHPG), L-arginine and L-serine. Other naturally occurring monobactams are also shown but the biosynthetic pathway is not yet fully characterized. Sulfazecin and other 3-aminomonobactamic acid derivatives are derived from serine or threonine, and tabtoxinine-beta-lactam is a phytotoxin. Aztreonam, a synthetic monobactam originally isolated as SQ 26,180 from Chromobacterium violaceum, is the first clinically used monobactam.

Reactions:
  L-Aspartate => 4-Phospho-L-aspartate. ATP + L-Aspartate <=> ADP + 4-Phospho-L-aspartate (R00480, EC 2.7.2.4). Catalysed by aspartate kinase: lysC (NCTC12129_04618); bifunctional aspartokinase / homoserine dehydrogenase 1: thrA (NCTC12129_04276); bifunctional aspartokinase / homoserine dehydrogenase 2: metL_2 (NCTC12129_04821).
  Sulfate => Adenylyl sulfate. ATP + Sulfate <=> Diphosphate + Adenylyl sulfate (R00529, EC 2.7.7.4). Catalysed by sulfate adenylyltransferase subunit 1: cysN_1 (NCTC12129_03952); sulfate adenylyltransferase subunit 2: cysD (NCTC12129_03954).
  Pyruvate + L-Aspartate 4-semialdehyde => (2S,4S)-4-Hydroxy-2,3,4,5-tetrahydrodipicolinate. L-Aspartate 4-semialdehyde + Pyruvate <=> (2S,4S)-4-Hydroxy-2,3,4,5-tetrahydrodipicolinate + H2O (R10147, EC 4.3.3.7). Catalysed by 4-hydroxy-tetrahydrodipicolinate synthase: dapA (NCTC12129_01346).
  (2S,4S)-4-Hydroxy-2,3,4,5-tetrahydrodipicolinate => 2,3,4,5-Tetrahydrodipicolinate. 2,3,4,5-Tetrahydrodipicolinate + NAD+ + H2O <=> (2S,4S)-4-Hydroxy-2,3,4,5-tetrahydrodipicolinate + NADH + H+ (R04198, EC 1.17.1.8). Catalysed by 4-hydroxy-tetrahydrodipicolinate reductase: dapB (NCTC12129_04232).
  (2S,4S)-4-Hydroxy-2,3,4,5-tetrahydrodipicolinate => 2,3,4,5-Tetrahydrodipicolinate. 2,3,4,5-Tetrahydrodipicolinate + NADP+ + H2O <=> (2S,4S)-4-Hydroxy-2,3,4,5-tetrahydrodipicolinate + NADPH + H+ (R04199, EC 1.17.1.8). Catalysed by 4-hydroxy-tetrahydrodipicolinate reductase: dapB.
  Tabtoxinine-beta-lactam => N1-Acetyl-tabtoxinine-beta-lactam. Acetyl-CoA + Tabtoxinine-beta-lactam <=> CoA + N1-Acetyl-tabtoxinine-beta-lactam (R10893, EC 2.3.1.-). Catalysed by acetyltransferase: ttr_2 (NCTC12129_04690).

Other genes on the map:
  asd (NCTC12129_00349): aspartate-semialdehyde dehydrogenase [K00133; EC 1.2.1.11]
